Organism: Leptobacterium flavescens. Proteins placed by automatic annotation (unreviewed entries).

Sub-pathway: heme O from protoheme
Step 1 of 1: heme o synthase (EC 2.5.1.141). Genes: cyoE (GWK08_04355, A0A6P0UH72)
  heme b + (2E,6E)-farnesyl diphosphate + H2O = Fe(II)-heme o + diphosphate [RHEA:28070]

Pathway: heme O biosynthesis (porphyrin-containing compound metabolism) in Leptobacterium flavescens.
